A KEGG organism pathway
Organism: Clostridium scindens (Prokaryotes > Bacteria > Clostridia > Lachnoclostridium)
Genes are placed on KEGG's reference pathway by orthology. The organism may not use every step.

## Reaction sequence 1 (genes listed for only part of it)
1) D-Glucose 1-phosphate => UDP-glucose. Reaction R00289. No gene is listed for this step.
2) UDP-glucose => Amylose. Reaction R00292. No gene is listed for this step.
3) From the substrate of step 1: D-Glucose 1-phosphate => ADP-glucose. ATP + D-Glucose 1-phosphate <=> Diphosphate + ADP-glucose (R00948, EC 2.7.7.27). Catalysed by glucose-1-phosphate adenylyltransferase: glgC_1 (HDCHBGLK_01286), glgC_2 (HDCHBGLK_01287).
4) ADP-glucose => Amylose. ADP-glucose + Amylose <=> ADP + Amylose (R02421, EC 2.4.1.21). Catalysed by starch synthase: glgA (HDCHBGLK_03100).
5) Amylose <=> Starch (R02110, EC 2.4.1.18). Catalysed by 1,4-alpha-glucan branching enzyme: glgB_1 (HDCHBGLK_00991), glgB_2 (HDCHBGLK_03353).

## Reaction sequence 2
1) Starch => D-Glucose 1-phosphate. Starch + Orthophosphate <=> Amylose + D-Glucose 1-phosphate (R02111, EC 2.4.1.1). Catalysed by glycogen phosphorylase: glgP_1 (HDCHBGLK_01053), glgP_2 (HDCHBGLK_02828); 4-alpha-glucanotransferase: malQ_1 (HDCHBGLK_00193), malQ_2 (HDCHBGLK_01438).
2) D-Glucose 1-phosphate <=> D-Glucose 6-phosphate (R08639, EC 5.4.2.2). Catalysed by phosphoglucomutase: pgcA (HDCHBGLK_01294).

## Further reactions
- Starch => Maltodextrin. Starch + n H2O <=> (n+1) Maltodextrin (R11261, EC 3.2.1.68). Catalysed by isoamylase: glgX_1 (HDCHBGLK_02799), glgX_2 (HDCHBGLK_03359).
- D-Glucose => D-Glucose 6-phosphate. ATP + D-Glucose <=> ADP + D-Glucose 6-phosphate (R00299, EC 2.7.1.2). Catalysed by glucokinase: glcK (HDCHBGLK_00049).
- alpha,alpha-Trehalose => D-Glucose + beta-D-Glucose 1-phosphate. alpha,alpha-Trehalose + Orthophosphate <=> D-Glucose + beta-D-Glucose 1-phosphate (R02727, EC 2.4.1.64). Catalysed by alpha,alpha-trehalose phosphorylase: treP (HDCHBGLK_02399).
- D-Glucose 6-phosphate <=> D-Fructose 6-phosphate (R00771, EC 5.3.1.9). Catalysed by glucose-6-phosphate isomerase: pgi (HDCHBGLK_01011).
- Starch <=> Dextrin + Maltose (R02112, EC 3.2.1.133). Catalysed by cyclomaltodextrinase / maltogenic alpha-amylase / neopullulanase: HDCHBGLK_02044.
- Maltose => D-Glucose. Maltose + H2O <=> 2 D-Glucose (R00028, EC 3.2.1.20). Catalysed by alpha-glucosidase: tvaI (HDCHBGLK_01304).
- Maltose => D-Glucose + Amylose. Amylose + n D-Glucose <=> n Maltose (R05196, EC 2.4.1.25). Catalysed by 4-alpha-glucanotransferase: malQ_1, malQ_2.
- Cyclomaltodextrin => Maltodextrin. Cyclomaltodextrin + H2O <=> Maltodextrin (R03122, EC 3.2.1.54). Catalysed by cyclomaltodextrinase / maltogenic alpha-amylase / neopullulanase: HDCHBGLK_02044.
- Maltodextrin => Maltose. Maltodextrin + H2O <=> Maltose (R11262, EC 3.2.1.133). Catalysed by cyclomaltodextrinase / maltogenic alpha-amylase / neopullulanase: HDCHBGLK_02044.
- Sucrose => D-Glucose + D-Fructose. Sucrose + H2O <=> D-Fructose + D-Glucose (R00801, EC 3.2.1.20). Catalysed by alpha-glucosidase: tvaI.
- D-Fructose => D-Fructose 6-phosphate. ATP + D-Fructose <=> ADP + D-Fructose 6-phosphate (R00760, EC 2.7.1.4). Catalysed by fructokinase: scrK (HDCHBGLK_02336).

This pathway is Starch and sucrose metabolism - Clostridium scindens.
KEGG pathway csci00500
Class: Metabolism > Carbohydrate metabolism

## Modules complete in this genome
- Glycogen biosynthesis, glucose-1P => glycogen/starch (M00854)
